One subsystem of Photobacterium_phosphoreum_S39_bc34_testmultiplegenomes (TheMEMOLab/SalmonMicrobialGenomeAtlas_SMGA), a genome-scale metabolic model of Photobacterium phosphoreum: 35 reactions and 23 genes.
The model file names no subsystems; reactions are grouped by the subsystem or pathway that their identifiers have in BiGG, VMH, KEGG or MetaCyc, so a group may be only a fragment of its pathway.

1. Acetyl CoA carbon dioxide ligase ADP forming, EC 6.4.1.2
   ATP + Bicarbonate + Acetyl-CoA → H+ + ADP + Phosphate + Malonyl CoA  (cytosol)
   Genes: Photobacterium_phosphoreum_S39_bc34__testmultiplegenomes.RAST.CDS.2441 or Photobacterium_phosphoreum_S39_bc34__testmultiplegenomes.RAST.CDS.2652

2. Malonyl CoA acyl carrier protein S malonyltransferase, EC 2.3.1.39, 2.3.1.85, 2.3.1.86
   H+ + Malonyl CoA + ACP ⇌ CoA + Malonyl-[acyl-carrier protein]  (cytosol)
   Genes: (Photobacterium_phosphoreum_S39_bc34__testmultiplegenomes.RAST.CDS.2834 or Photobacterium_phosphoreum_S39_bc34__testmultiplegenomes.RAST.CDS.4225 or Photobacterium_phosphoreum_S39_bc34__testmultiplegenomes.RAST.CDS.4226) or Photobacterium_phosphoreum_S39_bc34__testmultiplegenomes.RAST.CDS.2832

3. Octanoyl acyl carrier protein malonyl acyl carrier protein C acyltransferase decarboxylating, EC 2.3.1.179, 2.3.1.180, 2.3.1.41
   Octanoyl-ACP (n-C8:0ACP) + Malonyl-[acyl-carrier protein] → CO2 + 3 Oxodecanoyl acyl carrier protein + ACP  (cytosol)
   Genes: Photobacterium_phosphoreum_S39_bc34__testmultiplegenomes.RAST.CDS.2644 or (Photobacterium_phosphoreum_S39_bc34__testmultiplegenomes.RAST.CDS.3440 or Photobacterium_phosphoreum_S39_bc34__testmultiplegenomes.RAST.CDS.2835) or Photobacterium_phosphoreum_S39_bc34__testmultiplegenomes.RAST.CDS.4235 or Photobacterium_phosphoreum_S39_bc34__testmultiplegenomes.RAST.CDS.4222

4. 3R 3 Hydroxydecanoyl acyl carrier protein NADP plus oxidoreductase, EC 1.1.1.100, 2.3.1.85, 2.3.1.86
   NADP+ + 3R 3 Hydroxydecanoyl acyl carrier protein ⇌ H+ + NADPH + 3 Oxodecanoyl acyl carrier protein  (cytosol)
   Genes: Photobacterium_phosphoreum_S39_bc34__testmultiplegenomes.RAST.CDS.4237 or Photobacterium_phosphoreum_S39_bc34__testmultiplegenomes.RAST.CDS.2833

5. acetyl CoA acyl carrier protein S acetyltransferase, EC 2.3.1.179, 2.3.1.180, 2.3.1.38
   Acetyl-CoA + ACP ⇌ CoA + Acetyl-ACP  (cytosol)
   Genes: Photobacterium_phosphoreum_S39_bc34__testmultiplegenomes.RAST.CDS.4226 or Photobacterium_phosphoreum_S39_bc34__testmultiplegenomes.RAST.CDS.4225 or Photobacterium_phosphoreum_S39_bc34__testmultiplegenomes.RAST.CDS.2834

6. Acyl acyl carrier protein malonyl acyl carrier protein C acyltransferase decarboxylating, EC 2.3.1.179, 2.3.1.180, 2.3.1.41
   Malonyl-[acyl-carrier protein] + Acetyl-ACP → CO2 + Acetoacetyl-ACP + ACP  (cytosol)
   Genes: Photobacterium_phosphoreum_S39_bc34__testmultiplegenomes.RAST.CDS.2644 or (Photobacterium_phosphoreum_S39_bc34__testmultiplegenomes.RAST.CDS.4239 or Photobacterium_phosphoreum_S39_bc34__testmultiplegenomes.RAST.CDS.4238) or (Photobacterium_phosphoreum_S39_bc34__testmultiplegenomes.RAST.CDS.3440 or Photobacterium_phosphoreum_S39_bc34__testmultiplegenomes.RAST.CDS.2835) or Photobacterium_phosphoreum_S39_bc34__testmultiplegenomes.RAST.CDS.4235 or Photobacterium_phosphoreum_S39_bc34__testmultiplegenomes.RAST.CDS.4222

7. Acyl carrier protein acetyltransferase
   H+ + CoA + Palmitoyl-ACP (n-C16:0ACP) ⇌ Palmitoyl-CoA (n-C16:0CoA) + ACP  (cytosol)
   Genes: Photobacterium_phosphoreum_S39_bc34__testmultiplegenomes.RAST.CDS.2832

8. 3R 3 Hydroxybutanoyl acyl carrier protein NADP plus oxidoreductase, EC 1.1.1.100, 2.3.1.85, 2.3.1.86
   NADP+ + 3R 3 Hydroxybutanoyl acyl carrier protein ⇌ NADPH + Acetoacetyl-ACP  (cytosol)
   Genes: Photobacterium_phosphoreum_S39_bc34__testmultiplegenomes.RAST.CDS.4237 or Photobacterium_phosphoreum_S39_bc34__testmultiplegenomes.RAST.CDS.2833

9. Tetradecanoyl acyl carrier protein malonyl acyl carrier protein C acyltransferase decarboxylating, EC 2.3.1.179, 2.3.1.180, 2.3.1.41
   Myristoyl-ACP (n-C14:0ACP) + Malonyl-[acyl-carrier protein] → CO2 + 3 Oxohexadecanoyl acp + ACP  (cytosol)
   Genes: Photobacterium_phosphoreum_S39_bc34__testmultiplegenomes.RAST.CDS.2644 or (Photobacterium_phosphoreum_S39_bc34__testmultiplegenomes.RAST.CDS.4238 or Photobacterium_phosphoreum_S39_bc34__testmultiplegenomes.RAST.CDS.4239) or (Photobacterium_phosphoreum_S39_bc34__testmultiplegenomes.RAST.CDS.2835 or Photobacterium_phosphoreum_S39_bc34__testmultiplegenomes.RAST.CDS.3440) or Photobacterium_phosphoreum_S39_bc34__testmultiplegenomes.RAST.CDS.4235 or Photobacterium_phosphoreum_S39_bc34__testmultiplegenomes.RAST.CDS.4222

10. 3R 3 Hydroxypalmitoyl acyl carrier protein NADP plus oxidoreductase, EC 1.1.1.100, 2.3.1.85, 2.3.1.86
   NADP+ + 3R 3 Hydroxypalmitoyl acyl carrier protein ⇌ NADPH + 3 Oxohexadecanoyl acp  (cytosol)
   Genes: Photobacterium_phosphoreum_S39_bc34__testmultiplegenomes.RAST.CDS.4237 or Photobacterium_phosphoreum_S39_bc34__testmultiplegenomes.RAST.CDS.2833

11. dodecanoyl acyl carrier protein malonyl acyl carrier protein C acyltransferase decarboxylating, EC 2.3.1.179, 2.3.1.180, 2.3.1.41
   Dodecanoyl-ACP (n-C12:0ACP) + Malonyl-[acyl-carrier protein] → CO2 + 3 Oxotetradecanoyl acyl carrier protein + ACP  (cytosol)
   Genes: Photobacterium_phosphoreum_S39_bc34__testmultiplegenomes.RAST.CDS.2644 or (Photobacterium_phosphoreum_S39_bc34__testmultiplegenomes.RAST.CDS.3440 or Photobacterium_phosphoreum_S39_bc34__testmultiplegenomes.RAST.CDS.2835) or Photobacterium_phosphoreum_S39_bc34__testmultiplegenomes.RAST.CDS.4235 or Photobacterium_phosphoreum_S39_bc34__testmultiplegenomes.RAST.CDS.4222

12. 3R 3 Hydroxytetradecanoyl acyl carrier protein NADP plus oxidoreductase, EC 1.1.1.100, 2.3.1.85, 2.3.1.86
   NADP+ + (R)-3-Hydroxytetradecanoyl-[acyl-carrier protein] ⇌ NADPH + 3 Oxotetradecanoyl acyl carrier protein  (cytosol)
   Genes: Photobacterium_phosphoreum_S39_bc34__testmultiplegenomes.RAST.CDS.2833

13. butyryl acyl carrier protein malonyl acyl carrier protein C acyltransferase decarboxylating, EC 2.3.1.179, 2.3.1.180, 2.3.1.41
   Butyryl-ACP (n-C4:0ACP) + Malonyl-[acyl-carrier protein] → CO2 + 3 Oxohexanoyl acyl carrier protein + ACP  (cytosol)
   Genes: Photobacterium_phosphoreum_S39_bc34__testmultiplegenomes.RAST.CDS.2644 or (Photobacterium_phosphoreum_S39_bc34__testmultiplegenomes.RAST.CDS.4239 or Photobacterium_phosphoreum_S39_bc34__testmultiplegenomes.RAST.CDS.4238) or (Photobacterium_phosphoreum_S39_bc34__testmultiplegenomes.RAST.CDS.2835 or Photobacterium_phosphoreum_S39_bc34__testmultiplegenomes.RAST.CDS.3440) or Photobacterium_phosphoreum_S39_bc34__testmultiplegenomes.RAST.CDS.4235 or Photobacterium_phosphoreum_S39_bc34__testmultiplegenomes.RAST.CDS.4222

14. 3R 3 Hydroxyhexanoyl acyl carrier protein NADP plus oxidoreductase, EC 1.1.1.100, 2.3.1.85, 2.3.1.86
   NADP+ + 3 Hydroxyhexanoyl acp ⇌ NADPH + 3 Oxohexanoyl acyl carrier protein  (cytosol)
   Genes: Photobacterium_phosphoreum_S39_bc34__testmultiplegenomes.RAST.CDS.4237 or Photobacterium_phosphoreum_S39_bc34__testmultiplegenomes.RAST.CDS.2833

15. Decanoyl acyl carrier protein malonyl acyl carrier protein C acyltransferase decarboxylating, EC 2.3.1.179, 2.3.1.180, 2.3.1.41
   Decanoyl-ACP (n-C10:0ACP) + Malonyl-[acyl-carrier protein] → CO2 + 3 Oxododecanoyl acyl carrier protein + ACP  (cytosol)
   Genes: Photobacterium_phosphoreum_S39_bc34__testmultiplegenomes.RAST.CDS.2644 or (Photobacterium_phosphoreum_S39_bc34__testmultiplegenomes.RAST.CDS.3440 or Photobacterium_phosphoreum_S39_bc34__testmultiplegenomes.RAST.CDS.2835) or Photobacterium_phosphoreum_S39_bc34__testmultiplegenomes.RAST.CDS.4235 or Photobacterium_phosphoreum_S39_bc34__testmultiplegenomes.RAST.CDS.4222

16. 3R 3 Hydroxydodecanoyl acyl carrier protein NADP plus oxidoreductase, EC 1.1.1.100, 2.3.1.85, 2.3.1.86
   NADP+ + 3 Hydroxydodecanoyl acyl carrier protein ⇌ NADPH + 3 Oxododecanoyl acyl carrier protein  (cytosol)
   Genes: Photobacterium_phosphoreum_S39_bc34__testmultiplegenomes.RAST.CDS.2833

17. hexanoyl acyl carrier protein malonyl acyl carrier protein C acyltransferase decarboxylating, EC 2.3.1.179, 2.3.1.180, 2.3.1.41
   H+ + Hexanoyl-ACP (n-C6:0ACP) + Malonyl-[acyl-carrier protein] → CO2 + 3 Oxooctanoyl acyl carrier protein + ACP  (cytosol)
   Genes: Photobacterium_phosphoreum_S39_bc34__testmultiplegenomes.RAST.CDS.2644 or (Photobacterium_phosphoreum_S39_bc34__testmultiplegenomes.RAST.CDS.4239 or Photobacterium_phosphoreum_S39_bc34__testmultiplegenomes.RAST.CDS.4238) or (Photobacterium_phosphoreum_S39_bc34__testmultiplegenomes.RAST.CDS.2835 or Photobacterium_phosphoreum_S39_bc34__testmultiplegenomes.RAST.CDS.3440) or Photobacterium_phosphoreum_S39_bc34__testmultiplegenomes.RAST.CDS.4235 or Photobacterium_phosphoreum_S39_bc34__testmultiplegenomes.RAST.CDS.4222

18. 3R 3 Hydroxyoctanoyl acyl carrier protein NADP plus oxidoreductase, EC 1.1.1.100, 2.3.1.85, 2.3.1.86
   NADP+ + 3 Hydroxyoctanoyl acyl carrier protein ⇌ H+ + NADPH + 3 Oxooctanoyl acyl carrier protein  (cytosol)
   Genes: Photobacterium_phosphoreum_S39_bc34__testmultiplegenomes.RAST.CDS.4237 or Photobacterium_phosphoreum_S39_bc34__testmultiplegenomes.RAST.CDS.2833

19. FabH, EC 2.3.1.180
   Acetyl-CoA + Malonyl-[acyl-carrier protein] → CO2 + CoA + Acetoacetyl-ACP  (cytosol)
   Genes: Photobacterium_phosphoreum_S39_bc34__testmultiplegenomes.RAST.CDS.2831

20. Palmitate CoA ligase AMP forming, EC 6.2.1.3
   ATP + CoA + Hexadecanoate (n-C16:0) → H+ + Diphosphate + AMP + Palmitoyl-CoA (n-C16:0CoA)  (cytosol)
   Genes: Photobacterium_phosphoreum_S39_bc34__testmultiplegenomes.RAST.CDS.1524 or Photobacterium_phosphoreum_S39_bc34__testmultiplegenomes.RAST.CDS.927 or Photobacterium_phosphoreum_S39_bc34__testmultiplegenomes.RAST.CDS.4165 or Photobacterium_phosphoreum_S39_bc34__testmultiplegenomes.RAST.CDS.930

21. 3R 3 Hydroxybutanoyl acyl carrier protein hydro lyase, EC 4.2.1.58
   3R 3 Hydroxybutanoyl acyl carrier protein ⇌ H2O + But-2-enoyl-[acyl-carrier protein]  (cytosol)
   Genes: Photobacterium_phosphoreum_S39_bc34__testmultiplegenomes.RAST.CDS.2436 or Photobacterium_phosphoreum_S39_bc34__testmultiplegenomes.RAST.CDS.385

22. Butyryl acyl carrier protein malonyl CoA C acyltransferasedecarboxylating oxoacyl and enoyl reducing, EC 1.3.1.9, 2.3.1.86
   2 H+ + NADH + But-2-enoyl-[acyl-carrier protein] → NAD+ + Butyryl-ACP (n-C4:0ACP)  (cytosol)
   Genes: Photobacterium_phosphoreum_S39_bc34__testmultiplegenomes.RAST.CDS.782

23. 3R 3 Hydroxybutanoyl acyl carrier protein hydro lyase, EC 2.3.1.85, 2.3.1.86, 4.2.1.58
   3 Hydroxyhexanoyl acp ⇌ H2O + Trans Hex 2 enoyl acp  (cytosol)
   Genes: Photobacterium_phosphoreum_S39_bc34__testmultiplegenomes.RAST.CDS.2436 or Photobacterium_phosphoreum_S39_bc34__testmultiplegenomes.RAST.CDS.385

24. Hexanoyl acyl carrier protein malonyl CoA C acyltransferasedecarboxylating oxoacyl and enoyl reducing, EC 1.3.1.9, 2.3.1.86
   H+ + NADH + Trans Hex 2 enoyl acp → NAD+ + Hexanoyl-ACP (n-C6:0ACP)  (cytosol)
   Genes: Photobacterium_phosphoreum_S39_bc34__testmultiplegenomes.RAST.CDS.782

25. 3R 3 Hydroxybutanoyl acyl carrier protein hydro lyase, EC 2.3.1.85, 2.3.1.86, 4.2.1.58
   3 Hydroxydodecanoyl acyl carrier protein ⇌ H2O + Trans Dodec 2 enoyl acyl carrier protein  (cytosol)
   Genes: Photobacterium_phosphoreum_S39_bc34__testmultiplegenomes.RAST.CDS.2436 or Photobacterium_phosphoreum_S39_bc34__testmultiplegenomes.RAST.CDS.385

26. Dodecanoyl acyl carrier protein malonyl CoA C acyltransferasedecarboxylating oxoacyl and enoyl reducing, EC 1.3.1.9, 2.3.1.86
   2 H+ + NADH + Trans Dodec 2 enoyl acyl carrier protein → NAD+ + Dodecanoyl-ACP (n-C12:0ACP)  (cytosol)
   Genes: Photobacterium_phosphoreum_S39_bc34__testmultiplegenomes.RAST.CDS.782

27. 3R 3 Hydroxypalmitoyl acyl carrier protein hydro lyase, EC 2.3.1.85, 2.3.1.86, 4.2.1.61
   3R 3 Hydroxypalmitoyl acyl carrier protein ⇌ H2O + Trans-Hexadec-2-enoyl-[acyl-carrier protein]  (cytosol)
   Genes: Photobacterium_phosphoreum_S39_bc34__testmultiplegenomes.RAST.CDS.2436 or Photobacterium_phosphoreum_S39_bc34__testmultiplegenomes.RAST.CDS.385

28. Hexadecanoyl acyl carrier protein malonyl CoA C acyltransferasedecarboxylating oxoacyl and enoyl reducing, EC 1.3.1.9, 2.3.1.86
   H+ + NADH + Trans-Hexadec-2-enoyl-[acyl-carrier protein] → NAD+ + Palmitoyl-ACP (n-C16:0ACP)  (cytosol)
   Genes: Photobacterium_phosphoreum_S39_bc34__testmultiplegenomes.RAST.CDS.782

29. 3R 3 Hydroxybutanoyl acyl carrier protein hydro lyase, EC 2.3.1.85, 2.3.1.86, 4.2.1.58
   3R 3 Hydroxydecanoyl acyl carrier protein ⇌ H2O + H+ + Trans Dec 2 enoyl acyl carrier protein  (cytosol)
   Genes: Photobacterium_phosphoreum_S39_bc34__testmultiplegenomes.RAST.CDS.385

30. Decanoyl acyl carrier protein malonyl CoA C acyltransferasedecarboxylating oxoacyl and enoyl reducing, EC 1.3.1.9, 2.3.1.86
   2 H+ + NADH + Trans Dec 2 enoyl acyl carrier protein → NAD+ + Decanoyl-ACP (n-C10:0ACP)  (cytosol)
   Genes: Photobacterium_phosphoreum_S39_bc34__testmultiplegenomes.RAST.CDS.782

31. decenoyl acyl carrier protein delta2 trans delta3 cis isomerase, EC 5.3.3.14
   Trans Dec 2 enoyl acyl carrier protein ⇌ cis-3-Decenoyl-[acyl-carrier protein]  (cytosol)
   Genes: Photobacterium_phosphoreum_S39_bc34__testmultiplegenomes.RAST.CDS.385 or Photobacterium_phosphoreum_S39_bc34__testmultiplegenomes.RAST.CDS.385

32. 3R 3 Hydroxybutanoyl acyl carrier protein hydro lyase, EC 2.3.1.85, 2.3.1.86, 4.2.1.58
   3 Hydroxyoctanoyl acyl carrier protein ⇌ H2O + Trans Oct 2 enoyl acp  (cytosol)
   Genes: Photobacterium_phosphoreum_S39_bc34__testmultiplegenomes.RAST.CDS.2436 or Photobacterium_phosphoreum_S39_bc34__testmultiplegenomes.RAST.CDS.385

33. Octanoyl acyl carrier protein malonyl CoA C acyltransferasedecarboxylating oxoacyl and enoyl reducing, EC 1.3.1.9, 2.3.1.86
   H+ + NADH + Trans Oct 2 enoyl acp → NAD+ + Octanoyl-ACP (n-C8:0ACP)  (cytosol)
   Genes: Photobacterium_phosphoreum_S39_bc34__testmultiplegenomes.RAST.CDS.782

34. 3R 3 Hydroxypalmitoyl acyl carrier protein hydro lyase, EC 2.3.1.85, 2.3.1.86, 4.2.1.59
   (R)-3-Hydroxytetradecanoyl-[acyl-carrier protein] ⇌ H2O + Trans-Tetradec-2-enoyl-[acyl-carrier protein]  (cytosol)
   Genes: Photobacterium_phosphoreum_S39_bc34__testmultiplegenomes.RAST.CDS.385

35. Tetradecanoyl acyl carrier protein malonyl CoA C acyltransferasedecarboxylating oxoacyl and enoyl reducing, EC 1.3.1.9, 2.3.1.86
   2 H+ + NADH + Trans-Tetradec-2-enoyl-[acyl-carrier protein] → NAD+ + Myristoyl-ACP (n-C14:0ACP)  (cytosol)
   Genes: Photobacterium_phosphoreum_S39_bc34__testmultiplegenomes.RAST.CDS.782

Genes: Photobacterium_phosphoreum_S39_bc34__testmultiplegenomes.RAST.CDS.2441, Photobacterium_phosphoreum_S39_bc34__testmultiplegenomes.RAST.CDS.2652, Photobacterium_phosphoreum_S39_bc34__testmultiplegenomes.RAST.CDS.1524, Photobacterium_phosphoreum_S39_bc34__testmultiplegenomes.RAST.CDS.927, Photobacterium_phosphoreum_S39_bc34__testmultiplegenomes.RAST.CDS.4165, Photobacterium_phosphoreum_S39_bc34__testmultiplegenomes.RAST.CDS.930, Photobacterium_phosphoreum_S39_bc34__testmultiplegenomes.RAST.CDS.782, Photobacterium_phosphoreum_S39_bc34__testmultiplegenomes.RAST.CDS.2436, Photobacterium_phosphoreum_S39_bc34__testmultiplegenomes.RAST.CDS.385, Photobacterium_phosphoreum_S39_bc34__testmultiplegenomes.RAST.CDS.4237, Photobacterium_phosphoreum_S39_bc34__testmultiplegenomes.RAST.CDS.2833, Photobacterium_phosphoreum_S39_bc34__testmultiplegenomes.RAST.CDS.2644, Photobacterium_phosphoreum_S39_bc34__testmultiplegenomes.RAST.CDS.3440, Photobacterium_phosphoreum_S39_bc34__testmultiplegenomes.RAST.CDS.2835, Photobacterium_phosphoreum_S39_bc34__testmultiplegenomes.RAST.CDS.4235, Photobacterium_phosphoreum_S39_bc34__testmultiplegenomes.RAST.CDS.4222, Photobacterium_phosphoreum_S39_bc34__testmultiplegenomes.RAST.CDS.4238, Photobacterium_phosphoreum_S39_bc34__testmultiplegenomes.RAST.CDS.4239, Photobacterium_phosphoreum_S39_bc34__testmultiplegenomes.RAST.CDS.4226, Photobacterium_phosphoreum_S39_bc34__testmultiplegenomes.RAST.CDS.4225, Photobacterium_phosphoreum_S39_bc34__testmultiplegenomes.RAST.CDS.2834, Photobacterium_phosphoreum_S39_bc34__testmultiplegenomes.RAST.CDS.2832, Photobacterium_phosphoreum_S39_bc34__testmultiplegenomes.RAST.CDS.2831

Subsystem: Fatty acid biosynthesis